Chondroitin sulfate biosynthesis in Varanus komodoensis

Class: Glycan metabolism. Proteins placed by automatic annotation (unreviewed entries).

Member: protein xylosyltransferase (EC 2.4.2.26). Genes: ENSVKKG00000007110.1 (A0A8D2JC46), ENSVKKG00000014550.1 (A0A8D2LHJ4)
  L-seryl-[protein] + UDP-alpha-D-xylose = 3-O-(beta-D-xylosyl)-L-seryl-[protein] + UDP + H(+) [RHEA:50192]
